Two-component system - Pseudomonas pergaminensis
KEGG pathway ppeg02020
Organism: Pseudomonas pergaminensis (Prokaryotes > Bacteria > other Gammaproteobacteria > Pseudomonas)
Derived from the reference map by orthology, which does not show that the pathway is active here.
Class: Environmental Information Processing > Signal transduction

Two-component signal transduction systems enable bacteria to sense, respond, and adapt to changes in their environment or in their intracellular state. Each two-component system consists of a sensor protein-histidine kinase (HK) and a response regulator (RR). In the prototypical two-component pathway, the sensor HK phosphorylates its own conserved His residue in response to a signal(s) in the environment. Subsequently, the phosphoryl group of HK is transferred onto a specific Asp residue on the RR. The activated RR can then effect changes in cellular physiology, often by regulating gene expression. Two-component pathways thus often enable cells to sense and respond to stimuli by inducing changes in transcription.

Interactions and regulation (reference wiring, genes placed by orthology):
Orthophosphate is linked to phoR (relation type not given).
phoR activates phoB by phosphorylation.
Magnesium cation is linked to KUA23_22980 [phoQ] (relation type not given).
KUA23_22980 [phoQ] activates KUA23_22985 [phoP] by phosphorylation.
KUA23_22985 [phoP] induces expression of KUA23_22530 [pagO].
Polymyxin B is linked to KUA23_22980 [phoQ] (relation type not given).
Potassium cation is linked to KUA23_01245 [envZ] (relation type not given).
KUA23_01245 [envZ] activates ompR by phosphorylation.
KUA23_23000 [rstB] activates KUA23_23005 [rstA] by phosphorylation.
creC activates creB by phosphorylation.
KUA23_23965 [cpxR] induces expression of KUA23_07375 [degP].
D-Glucose is linked to KUA23_08290 [rcsC]/KUA23_08300 [rcsC] (relation type not given).
KUA23_08435 [sdiA] activates uvrY/KUA23_10595 [uvrY].
csrA induces expression of KUA23_17815 [barA].
KUA23_17815 [barA] activates uvrY/KUA23_10595 [uvrY] by phosphorylation.
Copper is linked to KUA23_03655 [cusS] group (KUA23_03655 [cusS], KUA23_04980 [cusS], KUA23_07975 [cusS], KUA23_20205 [cusS]) (relation type not given).
KUA23_03655 [cusS] group activates KUA23_01010 [cusR] group (KUA23_01010 [cusR], KUA23_03660 [cusR], KUA23_04985 [cusR], KUA23_07980 [cusR], KUA23_20200 [cusR]) by phosphorylation.
KUA23_09035 [evgS]/KUA23_18915 [evgS] activates KUA23_05955 [evgA]/KUA23_09040 [evgA]/KUA23_18920 [evgA] by phosphorylation.
L-Noradrenaline/L-Adrenaline activates KUA23_21345 [qseC].
KUA23_21345 [qseC] activates KUA23_21350 [qseB] by phosphorylation.
KUA23_21350 [qseB] induces expression of KUA23_21685 [fliC], fliA and motA/KUA23_21490 [motA].
Potassium cation activates KUA23_08735 [kdpD].
KUA23_08735 [kdpD] activates KUA23_08740 [kdpE] by phosphorylation.
KUA23_08740 [kdpE] induces expression of kdpA, kdpB, kdpC and kdpF.
KUA23_07330 [tctE] activates KUA23_07325 [tctD] by phosphorylation.
KUA23_07325 [tctD] induces expression of KUA23_07305 [tctA], KUA23_07310 [tctB] and KUA23_07315 [tctC].
KUA23_03325 [pprA] activates KUA23_03340 [pprB] by phosphorylation.
KUA23_03340 [pprB] induces expression of KUA23_19240 [cupE] group (KUA23_19240 [cupE], KUA23_19255 [cupE], KUA23_19260 [cupE], KUA23_19265 [cupE], KUA23_19270 [cupE], KUA23_19250 [fimC], KUA23_01985 [fimD], KUA23_08325 [fimD]), KUA23_03385 [flp] and cpaB group (cpaB, KUA23_03375 [cpaC], KUA23_10895 [cpaC], KUA23_03370 [cpaE], KUA23_03360 [tadB], KUA23_03355 [tadC], KUA23_03350 [tadD], KUA23_03320 [tadG]).
Nitrogen is linked to glnL (relation type not given).
glnL activates ntrC by phosphorylation.
ntrC induces expression of glnA group (glnA, KUA23_07665 [glnA], KUA23_10785 [glnA], KUA23_11980 [glnA], KUA23_28620 [glnA], KUA23_28625 [glnA]).
Succinate/(S)-Malate/L-Aspartate is linked to KUA23_01375 [dctB]/KUA23_24310 [dctB] (relation type not given).
KUA23_01375 [dctB]/KUA23_24310 [dctB] activates KUA23_01370 [dctD]/KUA23_24315 [dctD] by phosphorylation.
KUA23_01370 [dctD]/KUA23_24315 [dctD] induces expression of KUA23_09960 [dctA] group (KUA23_09960 [dctA], KUA23_11505 [dctA], KUA23_16640 [dctA], KUA23_22970 [dctA]).
KUA23_00435 [kinB] activates algB by phosphorylation.
algB induces expression of KUA23_05150 [algD].
KUA23_04645 [rpoN] induces expression of KUA23_04200 [pilA].
L-Noradrenaline/L-Adrenaline is linked to KUA23_21345 [qseC] (relation type not given).
The complex of KUA23_28120 [pilJ] + KUA23_28115 [chpA] + KUA23_28125 [pilI] activates pilG and pilH by phosphorylation.
The complex of KUA23_21500 [cheA] + KUA23_05010 [aer] group (KUA23_05010 [aer], KUA23_16245 [aer], KUA23_22175 [aer], KUA23_00625 [mcp], KUA23_01905 [mcp], KUA23_02285 [mcp], KUA23_03675 [mcp], KUA23_04240 [mcp], KUA23_04800 [mcp], KUA23_07255 [mcp], KUA23_09480 [mcp], KUA23_09585 [mcp], KUA23_10430 [mcp], KUA23_10440 [mcp], KUA23_11520 [mcp], KUA23_12090 [mcp], KUA23_12700 [mcp], KUA23_13520 [mcp], KUA23_14295 [mcp], KUA23_14475 [mcp], KUA23_14770 [mcp], KUA23_15135 [mcp], KUA23_15255 [mcp], KUA23_16045 [mcp], KUA23_16160 [mcp], KUA23_16310 [mcp], KUA23_18440 [mcp], KUA23_22155 [mcp], KUA23_23425 [mcp], KUA23_23645 [mcp], KUA23_24225 [mcp], KUA23_24395 [mcp], KUA23_25260 [mcp], KUA23_29150 [mcp], KUA23_14025 [mcp], KUA23_14480 [mcp]) + KUA23_21470 [cheW]/KUA23_21475 [cheW] activates KUA23_21510 [cheY], KUA23_15435 [cheB]/KUA23_21495 [cheB] and KUA23_05030 [cheV]/KUA23_21440 [cheV]/KUA23_23045 [cheV] by phosphorylation.
KUA23_15435 [cheB]/KUA23_21495 [cheB] inhibits KUA23_05010 [aer] group by demethylation.
cheR/KUA23_15440 [cheR] activates KUA23_05010 [aer] group by methylation.
Colistin (INN)/Polymyxin B (INN) is linked to KUA23_16550 [parS] (relation type not given).
KUA23_16550 [parS] activates KUA23_16555 [parR] by phosphorylation.
KUA23_16555 [parR] represses expression of KUA23_15140 [oprD]/KUA23_24170 [oprD].
The complex of KUA23_06175 [wspA] + KUA23_06180 [wspB]/KUA23_06190 [wspD] + KUA23_06195 [wspE] activates KUA23_06205 [wspR] and KUA23_06200 [wspF] by phosphorylation.
KUA23_06200 [wspF] inhibits KUA23_06175 [wspA] by demethylation.
KUA23_06205 [wspR] is linked to 3',5'-Cyclic diGMP (relation type not given).
Fe-enterobactin is linked to KUA23_17805 [pfeS] (relation type not given).
KUA23_06185 [wspC] activates KUA23_06175 [wspA] by methylation.
KUA23_29040 [algR] induces expression of KUA23_05150 [algD].
KUA23_21660 [flrA] induces expression of KUA23_21655 [flrB].
KUA23_21655 [flrB] activates KUA23_21650 [flrC] by phosphorylation.
KUA23_04645 [rpoN] induces expression of KUA23_21655 [flrB].
KUA23_04645 [rpoN] induces expression of KUA23_05850 [aauS].
KUA23_05850 [aauS] activates KUA23_05845 [aauR] by phosphorylation.
KUA23_05845 [aauR] induces expression of KUA23_20155 [aspQ], KUA23_05855 [gltL], KUA23_05860 [gltK], KUA23_05865 [gltJ] and KUA23_05870 [gltI].
L-Glutamate is linked to KUA23_05850 [aauS] (relation type not given).
KUA23_04400 [regB] activates KUA23_04405 [regA] by phosphorylation.
KUA23_04405 [regA] induces expression of KUA23_07655 [CYC]/KUA23_24955 [CYC], petA, KUA23_04465 [CYTB], KUA23_04470 [CYC1], ccoN, ccoO, KUA23_22195 [ccoQ]/KUA23_22215 [ccoQ], ccoP, KUA23_26050 [cydA] and cydB.
KUA23_09020 [sagS] activates KUA23_21605 [hptB] by phosphorylation.
KUA23_21605 [hptB] activates KUA23_21610 [hsbR] by phosphorylation.
KUA23_21610 [hsbR] inhibits KUA23_21615 [hsbA] by phosphorylation.
KUA23_21615 [hsbA] inhibits flgM.
flgM inhibits fliA.
KUA23_09495 [two-component system, sensor histidine kinase] activates KUA23_21605 [hptB] by phosphorylation.
KUA23_10580 [two-component system, sensor histidine kinase] activates KUA23_21605 [hptB] by phosphorylation.

Genes:
phoR (KUA23_29540): phosphate regulon sensor histidine kinase PhoR [K07636; EC 2.7.13.3]
phoB (KUA23_29535): phosphate regulon transcriptional regulator PhoB [K07657]
KUA23_04275: alkaline phosphatase D family protein [K01113; EC 3.1.3.1]
KUA23_09685: alkaline phosphatase D family protein [K01113; EC 3.1.3.1]
pstS (KUA23_15860): phosphate ABC transporter substrate-binding protein PstS [K02040]
KUA23_29580: phosphate ABC transporter substrate-binding protein PstS [K02040]
KUA23_22980: HAMP domain-containing protein [K07637; EC 2.7.13.3]
KUA23_22985: response regulator transcription factor [K07660]
KUA23_22530: EamA family transporter [K07790]
KUA23_01245: HAMP domain-containing protein [K07638; EC 2.7.13.3]
ompR (KUA23_01240): two-component system response regulator OmpR [K07659]
KUA23_23965: response regulator transcription factor [K07662]
KUA23_23000: HAMP domain-containing protein [K07639; EC 2.7.13.3]
KUA23_23005: response regulator [K07661]
KUA23_07375: DegQ family serine endoprotease [K04771; EC 3.4.21.107]
creC (KUA23_27575): two-component system sensor histidine kinase CreC [K07641; EC 2.7.13.3]
creB (KUA23_27580): two-component system response regulator CreB [K07663]
KUA23_12905: MdtB/MuxB family multidrug efflux RND transporter permease subunit [K07788]
KUA23_12910: efflux RND transporter permease subunit [K07789]
KUA23_03655: heavy metal sensor histidine kinase [K07644; EC 2.7.13.3]
KUA23_04980: heavy metal sensor histidine kinase [K07644; EC 2.7.13.3]
KUA23_07975: heavy metal sensor histidine kinase [K07644; EC 2.7.13.3]
KUA23_20205: heavy metal sensor histidine kinase [K07644; EC 2.7.13.3]
KUA23_01010: response regulator [K07665]
KUA23_03660: heavy metal response regulator transcription factor [K07665]
KUA23_04985: heavy metal response regulator transcription factor [K07665]
KUA23_07980: heavy metal response regulator transcription factor [K07665]
KUA23_20200: heavy metal response regulator transcription factor [K07665]
KUA23_21345: sensor histidine kinase N-terminal domain-containing protein [K07645; EC 2.7.13.3]
KUA23_21350: response regulator [K07666]
KUA23_21685: flagellin [K02406]
fliA (KUA23_21515): RNA polymerase sigma factor FliA [K02405]
motA (KUA23_02600): flagellar motor stator protein MotA [K02556]
KUA23_21490: flagellar motor protein [K02556]
KUA23_08735: sensor histidine kinase KdpD [K07646; EC 2.7.13.3]
KUA23_08740: response regulator [K07667]
kdpA (KUA23_08720): potassium-transporting ATPase subunit KdpA [K01546]
kdpB (KUA23_08725): potassium-transporting ATPase subunit KdpB [K01547; EC 7.2.2.6]
kdpC (KUA23_08730): potassium-transporting ATPase subunit KdpC [K01548]
kdpF (KUA23_08715): K(+)-transporting ATPase subunit F [K01545]
KUA23_07330: sensor histidine kinase N-terminal domain-containing protein [K07649; EC 2.7.13.3]
KUA23_07325: response regulator [K07774]
KUA23_07305: tripartite tricarboxylate transporter permease [K07793]
KUA23_07310: tripartite tricarboxylate transporter TctB family protein [K07794]
KUA23_07315: tripartite tricarboxylate transporter substrate binding protein [K07795]
KUA23_00325: heme a synthase [K02259; EC 1.17.99.9]
dnaA (KUA23_00005): chromosomal replication initiator protein DnaA [K02313]
mprF (KUA23_24515): bifunctional lysylphosphatidylglycerol flippase/synthetase MprF [K14205; EC 2.3.2.3]
KUA23_16550: HAMP domain-containing protein [K18072; EC 2.7.13.3]
KUA23_16555: winged helix-turn-helix domain-containing protein [K18073]
KUA23_15140: OprD family porin [K18093; EC 3.4.21.-]
KUA23_24170: OprD family porin [K18093; EC 3.4.21.-]
KUA23_17805: sensor histidine kinase [K19609; EC 2.7.13.3]
KUA23_29040: LytTR family DNA-binding domain-containing protein [K08083]
KUA23_05150: nucleotide sugar dehydrogenase [K00066; EC 1.1.1.132]
KUA23_08290: response regulator [K07677; EC 2.7.13.3]
KUA23_08300: response regulator [K07677; EC 2.7.13.3]
KUA23_05295: response regulator transcription factor [K07687]
KUA23_17815: response regulator [K07678; EC 2.7.13.3]
uvrY (KUA23_18810): UvrY/SirA/GacA family response regulator transcription factor [K07689]
KUA23_10595: response regulator transcription factor [K07689]
KUA23_08435: LuxR family transcriptional regulator [K07782]
csrA (KUA23_20175): carbon storage regulator CsrA [K03563]
csrA (KUA23_21085): carbon storage regulator CsrA [K03563]
csrA (KUA23_23215): carbon storage regulator CsrA [K03563]
KUA23_09035: transporter substrate-binding domain-containing protein [K07679; EC 2.7.13.3]
KUA23_18915: transporter substrate-binding domain-containing protein [K07679; EC 2.7.13.3]
KUA23_05955: response regulator transcription factor [K07690]
KUA23_09040: response regulator transcription factor [K07690]
KUA23_18920: response regulator transcription factor [K07690]
ampC (KUA23_16485): beta-lactamase [K01467; EC 3.5.2.6]
KUA23_03325: PAS domain-containing protein [K27076; EC 2.7.13.3]
KUA23_03340: response regulator transcription factor [K27077]
KUA23_19240: spore coat U domain-containing protein [K27078]
KUA23_19255: spore coat U domain-containing protein [K27078]
KUA23_19260: spore coat U domain-containing protein [K27078]
KUA23_19265: spore coat U domain-containing protein [K27078]
KUA23_19270: spore coat U domain-containing protein [K27078]
KUA23_19250: molecular chaperone [K07346]
KUA23_01985: fimbrial biogenesis outer membrane usher protein [K07347]
KUA23_08325: fimbrial biogenesis outer membrane usher protein [K07347]
KUA23_03385: Flp family type IVb pilin [K02651]
cpaB (KUA23_03380): Flp pilus assembly protein CpaB [K02279]
KUA23_03375: type II and III secretion system protein family protein [K02280]
KUA23_10895: type II and III secretion system protein family protein [K02280]
KUA23_03370: pilus assembly protein [K02282]
KUA23_03360: type II secretion system F family protein [K12510]
KUA23_03355: type II secretion system F family protein [K12511]
KUA23_03350: tetratricopeptide repeat protein [K27079]
KUA23_03320: hypothetical protein [K27080]
KUA23_06420: [protein-PII] uridylyltransferase [K00990; EC 2.7.7.59]
glnL (KUA23_01725): nitrogen regulation protein NR(II) [K07708; EC 2.7.13.3]
ntrC (KUA23_01720): nitrogen regulation protein NR(I) [K07712]
glnA (KUA23_01735): type I glutamate--ammonia ligase [K01915; EC 6.3.1.2]
KUA23_07665: glutamine synthetase [K01915; EC 6.3.1.2]
KUA23_10785: glutamine synthetase [K01915; EC 6.3.1.2]
KUA23_11980: glutamine synthetase [K01915; EC 6.3.1.2]
KUA23_28620: glutamine synthetase [K01915; EC 6.3.1.2]
KUA23_28625: glutamine synthetase [K01915; EC 6.3.1.2]
KUA23_25575: sigma-54 dependent transcriptional regulator [K07713]
KUA23_03620: TIGR00366 family protein [K02106]
KUA23_03415: acetyl-CoA C-acetyltransferase [K00626; EC 2.3.1.9]
KUA23_10720: acetyl-CoA C-acetyltransferase [K00626; EC 2.3.1.9]
KUA23_15390: acetyl-CoA C-acyltransferase [K00626; EC 2.3.1.9]
KUA23_16760: acetyl-CoA C-acetyltransferase [K00626; EC 2.3.1.9]
KUA23_01375: sensor histidine kinase [K10125; EC 2.7.13.3]
KUA23_24310: sensor histidine kinase [K10125; EC 2.7.13.3]
KUA23_01370: sigma-54 dependent transcriptional regulator [K10126]
KUA23_24315: sigma-54 dependent transcriptional regulator [K10126]
KUA23_09960: dicarboxylate/amino acid:cation symporter [K11103]
KUA23_11505: cation:dicarboxylase symporter family transporter [K11103]
KUA23_16640: C4-dicarboxylate transporter DctA [K11103]
KUA23_22970: dicarboxylate/amino acid:cation symporter [K11103]
KUA23_04645: RNA polymerase factor sigma-54 [K03092]
KUA23_04200: pilin [K02650]
KUA23_00435: PAS domain-containing protein [K11383; EC 2.7.13.3]
algB (KUA23_00440): sigma-54-dependent response regulator transcription factor AlgB [K11384]
KUA23_15440: protein-glutamate O-methyltransferase CheR [K00575; EC 2.1.1.80]
cheR (KUA23_23040): protein-glutamate O-methyltransferase CheR [K00575; EC 2.1.1.80]
KUA23_00625: methyl-accepting chemotaxis protein [K03406]
KUA23_01905: methyl-accepting chemotaxis protein [K03406]
KUA23_02285: methyl-accepting chemotaxis protein [K03406]
KUA23_03675: PAS domain-containing methyl-accepting chemotaxis protein [K03406]
KUA23_04240: methyl-accepting chemotaxis protein [K03406]
KUA23_04800: methyl-accepting chemotaxis protein [K03406]
KUA23_07255: methyl-accepting chemotaxis protein [K03406]
KUA23_09480: methyl-accepting chemotaxis protein [K03406]
KUA23_09585: methyl-accepting chemotaxis protein [K03406]
KUA23_10430: methyl-accepting chemotaxis protein [K03406]
KUA23_10440: cache domain-containing protein [K03406]
KUA23_11520: methyl-accepting chemotaxis protein [K03406]
KUA23_12090: methyl-accepting chemotaxis protein [K03406]
KUA23_12700: methyl-accepting chemotaxis protein [K03406]
KUA23_13520: methyl-accepting chemotaxis protein [K03406]
KUA23_14295: methyl-accepting chemotaxis protein [K03406]
KUA23_14475: methyl-accepting chemotaxis protein [K03406]
KUA23_14770: methyl-accepting chemotaxis protein [K03406]
KUA23_15135: PAS domain-containing methyl-accepting chemotaxis protein [K03406]
KUA23_15255: methyl-accepting chemotaxis protein [K03406]
KUA23_16045: methyl-accepting chemotaxis protein [K03406]
KUA23_16160: methyl-accepting chemotaxis protein [K03406]
KUA23_16310: methyl-accepting chemotaxis protein [K03406]
KUA23_18440: methyl-accepting chemotaxis protein [K03406]
KUA23_22155: methyl-accepting chemotaxis protein [K03406]
KUA23_23425: PAS domain-containing methyl-accepting chemotaxis protein [K03406]
KUA23_23645: PAS domain-containing methyl-accepting chemotaxis protein [K03406]
KUA23_24225: methyl-accepting chemotaxis protein [K03406]
KUA23_24395: methyl-accepting chemotaxis protein [K03406]
KUA23_25260: methyl-accepting chemotaxis protein [K03406]
KUA23_29150: methyl-accepting chemotaxis protein [K03406]
KUA23_14025: methyl-accepting chemotaxis protein [K03406]
KUA23_14480: methyl-accepting chemotaxis protein [K03406]
KUA23_05010: methyl-accepting chemotaxis protein [K03776]
KUA23_16245: methyl-accepting chemotaxis protein [K03776]
KUA23_22175: methyl-accepting chemotaxis protein [K03776]
KUA23_21470: chemotaxis protein CheW [K03408]
KUA23_21475: chemotaxis protein CheW [K03408]
KUA23_21500: chemotaxis protein CheA [K03407; EC 2.7.13.3]
KUA23_21510: chemotaxis response regulator CheY [K03413]
KUA23_15435: chemotaxis protein CheB [K03412; EC 3.1.1.61, 3.5.1.44]
KUA23_21495: chemotaxis response regulator protein-glutamate methylesterase [K03412; EC 3.1.1.61, 3.5.1.44]
KUA23_05030: chemotaxis protein [K03415]
KUA23_21440: chemotaxis protein CheV [K03415]
KUA23_23045: chemotaxis protein CheV [K03415]
KUA23_28120: type IV pili methyl-accepting chemotaxis transducer N-terminal domain-containing protein [K02660]
KUA23_28125: chemotaxis protein CheW [K02659]
KUA23_28115: Hpt domain-containing protein [K06596]
pilG (KUA23_28135): twitching motility response regulator PilG [K02657]
pilH (KUA23_28130): twitching motility response regulator PilH [K02658]
KUA23_28110: chemotaxis protein CheW [K06598]
KUA23_06185: chemotaxis protein CheR [K13486]
KUA23_06175: methyl-accepting chemotaxis protein [K13487]
KUA23_06180: chemotaxis protein CheW [K13488]
KUA23_06190: chemotaxis protein CheW [K13489]
KUA23_06195: hybrid sensor histidine kinase/response regulator [K13490]
KUA23_06200: chemotaxis response regulator protein-glutamate methylesterase [K13491; EC 3.1.1.61]
KUA23_06205: PleD family two-component system response regulator [K11444; EC 2.7.7.65]
KUA23_24970: GAF domain-containing protein [K11354; EC 2.7.13.3]
KUA23_15065: response regulator [K11443]
KUA23_15425: response regulator [K13589]
KUA23_16500: TRAP transporter substrate-binding protein [K11688]
KUA23_16495: TRAP transporter small permease [K11689]
dctM (KUA23_16490): C4-dicarboxylate TRAP transporter large permease protein DctM [K11690]
KUA23_21660: sigma-54 dependent transcriptional regulator [K10941]
KUA23_21655: PAS domain-containing protein [K10942; EC 2.7.13.3]
KUA23_21650: sigma-54 dependent transcriptional regulator [K10943]
KUA23_05850: sensor histidine kinase [K17060; EC 2.7.13.3]
KUA23_05845: sigma-54 dependent transcriptional regulator [K17061]
KUA23_05855: amino acid ABC transporter ATP-binding protein [K10004; EC 7.4.2.1]
KUA23_05860: ABC transporter permease subunit [K10002]
KUA23_05865: amino acid ABC transporter permease [K10003]
KUA23_05870: glutamate/aspartate ABC transporter substrate-binding protein [K10001]
KUA23_20155: glutamin-(asparagin-)ase [K05597; EC 3.5.1.38]
KUA23_00995: Crp/Fnr family transcriptional regulator [K10914]
crp (KUA23_27165): cAMP-activated global transcriptional regulator CRP [K10914]
KUA23_07745: cyclic nucleotide-binding domain-containing protein [K10914]
glsB (KUA23_17495): glutaminase B [K01425; EC 3.5.1.2]
KUA23_04400: HAMP domain-containing histidine kinase [K15011; EC 2.7.13.3]
KUA23_04405: response regulator transcription factor [K15012]
petA (KUA23_04460): ubiquinol-cytochrome c reductase iron-sulfur subunit [K00411; EC 7.1.1.8]
KUA23_04465: cytochrome bc complex cytochrome b subunit [K00412]
KUA23_04470: cytochrome c1 [K00413]
KUA23_07655: cache domain-containing protein [K08738]
KUA23_24955: cytochrome c family protein [K08738]
ccoN (KUA23_15485): cytochrome-c oxidase, cbb3-type subunit I [K00404; EC 7.1.1.9]
ccoN (KUA23_22185): cytochrome-c oxidase, cbb3-type subunit I [K00404; EC 7.1.1.9]
ccoN (KUA23_22205): cytochrome-c oxidase, cbb3-type subunit I [K00404; EC 7.1.1.9]
ccoO (KUA23_22190): cytochrome-c oxidase, cbb3-type subunit II [K00405]
ccoO (KUA23_22210): cytochrome-c oxidase, cbb3-type subunit II [K00405]
KUA23_22195: cbb3-type cytochrome c oxidase subunit 3 [K00407]
KUA23_22215: CcoQ/FixQ family Cbb3-type cytochrome c oxidase assembly chaperone [K00407]
ccoP (KUA23_22200): cytochrome-c oxidase, cbb3-type subunit III [K00406]
ccoP (KUA23_22220): cytochrome-c oxidase, cbb3-type subunit III [K00406]
KUA23_26050: cytochrome ubiquinol oxidase subunit I [K00425; EC 7.1.1.7]
cydB (KUA23_26045): cytochrome d ubiquinol oxidase subunit II [K00426; EC 7.1.1.7]
KUA23_10830: TolC family protein [K12340]
KUA23_02515: TolC family outer membrane protein [K12340]
KUA23_11855: polysaccharide biosynthesis/export family protein [K01991]
KUA23_11775: low molecular weight phosphotyrosine protein phosphatase [K25307; EC 3.1.3.48]
KUA23_17765: low molecular weight phosphotyrosine protein phosphatase [K25307; EC 3.1.3.48]
KUA23_11780: polysaccharide biosynthesis tyrosine autokinase [K16692; EC 2.7.10.3]
KUA23_12335: sigma-70 family RNA polymerase sigma factor [K23514]
KUA23_05430: sigma-70 family RNA polymerase sigma factor [K23514]
KUA23_10140: sigma-70 family RNA polymerase sigma factor [K23514]
KUA23_14465: sigma-70 family RNA polymerase sigma factor [K23514]
KUA23_23690: sigma-70 family RNA polymerase sigma factor [K23514]
KUA23_27540: RNA polymerase sigma factor [K23514]
KUA23_17405: sigma-70 family RNA polymerase sigma factor [K23514]
KUA23_13375: sigma-70 family RNA polymerase sigma factor [K23514]
KUA23_17700: sigma-70 family RNA polymerase sigma factor [K23514]
KUA23_00620: sigma-70 family RNA polymerase sigma factor [K23514]
KUA23_09790: sigma-70 family RNA polymerase sigma factor [K23514]
KUA23_10225: sigma-70 family RNA polymerase sigma factor [K23514]
KUA23_30025: sigma-70 family RNA polymerase sigma factor [K23514]
KUA23_05425: FecR domain-containing protein [K07165]
KUA23_05455: FecR family protein [K07165]
KUA23_10145: FecR family protein [K07165]
KUA23_10220: FecR domain-containing protein [K07165]
KUA23_10315: FecR family protein [K07165]
KUA23_12330: FecR domain-containing protein [K07165]
KUA23_12655: FecR family protein [K07165]
KUA23_13380: DUF4880 domain-containing protein [K07165]
KUA23_23685: FecR domain-containing protein [K07165]
KUA23_24375: FecR domain-containing protein [K07165]
KUA23_26115: FecR family protein [K07165]
KUA23_27545: FecR family protein [K07165]
KUA23_30030: FecR domain-containing protein [K07165]
KUA23_00615: FecR family protein [K07165]
KUA23_07100: FecR domain-containing protein [K07165]
KUA23_09785: FecR family protein [K07165]
KUA23_17695: FecR family protein [K07165]
KUA23_18165: DUF4880 domain-containing protein [K07165]
KUA23_28365: FecR family protein [K07165]
KUA23_17400: FecR domain-containing protein [K07165]
KUA23_09020: response regulator [K20973; EC 2.7.13.3]
KUA23_09495: response regulator [K20974; EC 2.7.13.3]
KUA23_10580: PAS domain-containing protein [K20975; EC 2.7.13.3]
KUA23_21605: Hpt domain-containing protein [K20976]
KUA23_21610: fused response regulator/phosphatase [K20977]
KUA23_21615: STAS domain-containing protein [K20978]
flgM (KUA23_23055): flagellar biosynthesis anti-sigma factor FlgM [K02398]

Compounds on the reference map, across all species:
Oxygen; Orthophosphate; L-Glutamate; D-Glucose; Manganese; Oxaloacetate; Zinc cation; Succinate; L-Aspartate; L-Glutamine; Copper; Nitrite; D-Glucose 6-phosphate; Fumarate; (S)-Malate; Citrate; Acetoacetate; CO; Potassium cation; Nitrate; Hydrogen; Nickel; Magnesium cation; Ubiquinone; Nitric oxide; L-Noradrenaline; Nitrogen; L-Adrenaline; Menaquinone; L-Fucose; Trimethylamine N-oxide; Bacitracin; Tetrathionate; (3R)-3-Hydroxydodecanoyl-[acyl-carrier protein]; 2-Demethylmenaquinone; Fe-enterobactin; Vancomycin; Lead; Polymyxin B; N-(3-(S)-Hydroxybutyryl)homoserine lactone; 3-Hydroxy-palmitic acid methyl ester; Ramoplanin A2; Colistin sulfate; Fe3+; AI-2; 3',5'-Cyclic diGMP; CAI-1; 12-Methyltetradecanoic acid; cis-11-Methyl-2-dodecenoic acid; AIP-1; CSP; AIP-2; AIP-3; AIP-4; AgrD1 peptide

Related pathways:
Oxidative phosphorylation; Peptidoglycan biosynthesis; Nitrogen metabolism; Bacterial chemotaxis; Flagellar assembly; Bacterial secretion system
